Phosphonate and phosphinate metabolism - Lucilia cuprina (Australian sheep blowfly)
KEGG pathway lcq00440
Organism: Lucilia cuprina (Australian sheep blowfly) (Eukaryotes > Animals > Insects > Diptera)
Derived from the reference map by orthology, which does not show that the pathway is active here.
Only part of this genome's gene assignments is listed here.
Class: Metabolism > Metabolism of other amino acids

Natural products containing carbon-phosphorous bonds, so-called C-P compounds, are derivatives of phosphonate and phosphinate with substitution of alkyl group for hydrogen of phosphorus-hydrogen bonds. C-P compounds have been found in many organisms, but only protists and bacteria, mostly Actinobacteria, have biosynthetic capacity. A common reaction in the biosynthetic pathway is C-P bond forming reaction from phosphoenolpyruvate (PEP) to phosphonopyruvate (PnPy) catalyzed by PEP phosphomutase. 2-Aminoethylphosphonate (AEP) is the most abundant C-P compound in the natural world. AEP derivatives include phosphonoprotein, phosphonoglycan, and phosphonolipid. Other known C-P compounds are bioactive substances used in medicine (antibiotics) and agriculture (herbicide) such as fosfomycin, FR-33289, rhizocticin, and bialaphos.

## Reactions
* 2-Aminoethylphosphonate => CMP-2-aminoethylphosphonate. CTP + 2-Aminoethylphosphonate <=> Diphosphate + CMP-2-aminoethylphosphonate (R04247, EC 2.7.7.14). Catalysed by ethanolamine-phosphate cytidylyltransferase: Pect (111682721).
* CMP-2-aminoethylphosphonate => Diacylglyceryl-2-aminoethylphosphonate. CMP-2-aminoethylphosphonate + 1,2-Diacyl-sn-glycerol <=> CMP + Diacylglyceryl-2-aminoethylphosphonate (R04920, EC 2.7.8.1). Catalysed by ethanolaminephosphotransferase: 111684181, 111686409; choline/ethanolamine phosphotransferase: bbc (111677410).
* N-Trimethyl-2-aminoethylphosphonate => CMP-N-trimethyl-2-aminoethylphosphonate. CTP + N-Trimethyl-2-aminoethylphosphonate <=> Diphosphate + CMP-N-trimethyl-2-aminoethylphosphonate (R02590, EC 2.7.7.15). Catalysed by choline-phosphate cytidylyltransferase: Pcyt2 (111677064).
* CMP-N-trimethyl-2-aminoethylphosphonate => Diacylglyceryl-N-trimethyl-2-aminoethylphosphonate. CMP-N-trimethyl-2-aminoethylphosphonate + 1,2-Diacyl-sn-glycerol <=> CMP + Diacylglyceryl-N-trimethyl-2-aminoethylphosphonate (R04922, EC 2.7.8.2). Catalysed by choline/ethanolamine phosphotransferase: bbc.
